Transport in Xanthomonas phaseoli pv. manihotis str. CIO151
Subsystem of Xam_rpfCGH_CSM_DEGs_workspace (davidoctaviobotero/Xpm_metabolic_model), a genome-scale metabolic model of Xanthomonas phaseoli pv. manihotis str. CIO151. It holds 12 reactions and 16 genes.
The model file names no subsystems; reactions are grouped by the subsystem or pathway that their identifiers have in BiGG, VMH, KEGG or MetaCyc, so a group may be only a fragment of its pathway.

1. Iron (II) transport via ABC system (FE2abc)
   ATP C10H12N5O13P3 [cytosol] + H2O [cytosol] + Fe2+ [extracellular space] -> H+ [cytosol] + ADP C10H12N5O10P2 [cytosol] + Phosphate [cytosol] + Fe2+ [cytosol]
   Genes: 1185660.4.peg.1902

2. D-glucose transport via PEP:Pyr PTS (GLCpts)
   Pyruvate [cytosol] + D-Glucose 6-phosphate [cytosol] <-> Phosphoenolpyruvate [cytosol] + D-Glucose [extracellular space]
   Genes: unknown genes and (1185660.4.peg.2139 or 1185660.4.peg.2706) and unknown gene

3. Hexadecanoate transport via proton symport (HDCAt2)
   H+ [extracellular space] + Hexadecanoate (n-C16:0) [extracellular space] <-> H+ [cytosol] + Hexadecanoate (n-C16:0) [cytosol]
   Genes: 1185660.4.peg.14

4. Potassium transport via uniport (facilitated diffusion) (Kt1)
   Potassium [extracellular space] <-> Potassium [cytosol]
   Genes: 1185660.4.peg.1275

5. MG2t
   Magnesium [extracellular space] <-> Magnesium [cytosol]
   Genes: 1185660.4.peg.2098

6. MNXR27856
   H+ [extracellular space] + Thiamin monophosphate [extracellular space] -> H+ [cytosol] + Thiamin monophosphate [cytosol]
   Genes: unknown gene

7. MQN7t
   Menaquinone 7 C46H64O2 [extracellular space] -> Menaquinone 7 C46H64O2 [cytosol]
   Genes: unknown gene

8. Octadecanoate transport via proton symport (OCDCAt2)
   H+ [extracellular space] + Octadecanoate (n-C18:0) [extracellular space] <-> H+ [cytosol] + Octadecanoate (n-C18:0) [cytosol]
   Genes: 1185660.4.peg.14

9. Phosphate transport via ABC system (PIabc), EC 3.6.3.27
   H+ [cytosol] + ADP C10H12N5O10P2 [cytosol] + 2 Phosphate [cytosol] <-> ATP C10H12N5O13P3 [cytosol] + H2O [cytosol] + Phosphate [extracellular space]
   Genes: 1185660.4.peg.1429 and 1185660.4.peg.1430 and (1185660.4.peg.1432 or 1185660.4.peg.1434) and 1185660.4.peg.1431

10. Sulfate transport in via proton symport (SO4t2)
   H+ [extracellular space] + Sulfate [extracellular space] <-> H+ [cytosol] + Sulfate [cytosol]
   Genes: 1185660.4.peg.620 or 1185660.4.peg.3568

11. Spermidine transport via ABC system (SPMDabc), EC 3.6.3.31
   ATP C10H12N5O13P3 [cytosol] + H2O [cytosol] + Spermidine [extracellular space] -> H+ [cytosol] + ADP C10H12N5O10P2 [cytosol] + Phosphate [cytosol] + Spermidine [cytosol]
   Genes: unknown genes and 1185660.4.peg.2103 and 1185660.4.peg.2101 and 1185660.4.peg.2102 and unknown gene

12. Tetradecanoate transport via proton symport (TTDCAt2)
   H+ [extracellular space] + Tetradecanoate (n-C14:0) [extracellular space] <-> H+ [cytosol] + Tetradecanoate (n-C14:0) [cytosol]
   Genes: 1185660.4.peg.14

Genes: 1185660.4.peg.1902, 1185660.4.peg.2139, 1185660.4.peg.2706, 1185660.4.peg.14, 1185660.4.peg.1275, 1185660.4.peg.2098, 1185660.4.peg.1429, 1185660.4.peg.1430, 1185660.4.peg.1432, 1185660.4.peg.1434, 1185660.4.peg.1431, 1185660.4.peg.620, 1185660.4.peg.3568, 1185660.4.peg.2103, 1185660.4.peg.2101, 1185660.4.peg.2102